Pathway: Aminobenzoate degradation - Sodalis glossinidius
KEGG pathway sgl00627
Organism: Sodalis glossinidius (Prokaryotes > Bacteria > Enterobacteria > Sodalis)
Projected from a reference pathway through KEGG orthologs, so not all of it need apply to this organism.
Class: Metabolism > Xenobiotics biodegradation and metabolism

[Reactions]
Benzoyl phosphate => Benzoate. Benzoyl phosphate + H2O <=> Benzoate + Orthophosphate (R01421, EC 3.6.1.7). Catalysed by acylphosphatase: SG1038.
Phenol => 4-Hydroxybenzoate. 4-Hydroxybenzoate <=> Phenol + CO2 (R01238, EC 4.1.1.61). Catalysed by flavin prenyltransferase: SG1612.
